Solute transport > carrier-mediated transport > MFS superfamily > OCT family
Sequoiadendron giganteum, MapMan bin assignment (PLAZA 5.0)

Identifier: 24.2.2.3
Parent bin: Solute transport > carrier-mediated transport > MFS superfamily
Child terms with annotated genes: Solute transport > carrier-mediated transport > MFS superfamily > OCT family > nicotinate transporter (NiaP) (1); Solute transport > carrier-mediated transport > MFS superfamily > OCT family > organic cation transporter (OCT) (12)

Solute transport > carrier-mediated transport > MFS superfamily > OCT family > nicotinate transporter (NiaP) (1):
SEGI_35551

Solute transport > carrier-mediated transport > MFS superfamily > OCT family > organic cation transporter (OCT) (12):
SEGI_00438, SEGI_05962, SEGI_08061, SEGI_18431, SEGI_19470, SEGI_23139, SEGI_26168, SEGI_27049, SEGI_27456, SEGI_28861, SEGI_32201, SEGI_40521
